Protein modification > phosphorylation > AGC protein kinase superfamily > protein kinase (AGC-VI/PKA)
Zea mays, MapMan bin assignment (PLAZA 5.0)

Identifier: 18.4.6.3
Parent bin: Protein modification > phosphorylation > AGC protein kinase superfamily

Genes assigned to this bin (2):
- LOC100281573 (uncharacterized LOC100281573)
- LOC100273759 (uncharacterized LOC100273759)
